Purine metabolism in Paraburkholderia acidipaludis NBRC 101816
Subsystem of EMBL GEMs Paraburkholderia acidipaludis NBRC 101816, a genome-scale metabolic model of Paraburkholderia acidipaludis NBRC 101816. It holds 3 reactions and 2 genes.
The model file names no subsystems; reactions are grouped by the subsystem or pathway that their identifiers have in BiGG, VMH, KEGG or MetaCyc, so a group may be only a fragment of its pathway.

- Allantoin [extracellular space] + H+ [extracellular space] <=> Allantoin [cytosol] + H+ [cytosol]. Allantoin transport in via proton symport, encoded by WP_027796089.1.
- ATP + Deoxyguanosine => ADP + DGMP + H+ in the cytosol. Deoxyguanosine kinase (EC 2.7.1.113, 2.7.1.145, 2.7.1.74), encoded by WP_027795775.1.
- Guanosine + H2O => Guanine + D-Ribose in the cytosol. Gnnuc (EC 3.2.2.8), no gene assigned.

Genes: WP_027796089.1, WP_027795775.1